Organism: Apiotrichum porosum. Proteins placed by automatic annotation (unreviewed entries).

Member: tRNA (guanine(46)-N(7))-methyltransferase (EC 2.1.1.33). Genes: TRM8 (EHS24_006936, A0A427XWP9)
  guanosine(46) in tRNA + S-adenosyl-L-methionine = N(7)-methylguanosine(46) in tRNA + S-adenosyl-L-homocysteine [RHEA:42708]
Other members. Genes: TRM82 (EHS24_003184, A0A427XFX8)

Pathway: N(7)-methylguanine-tRNA biosynthesis (trna modification) in Apiotrichum porosum.
